Glycolysis in Vallitalea pronyensis

Class: Carbohydrate degradation. Proteins placed by automatic annotation (unreviewed entries).

Sub-pathway: D-glyceraldehyde 3-phosphate and glycerone phosphate from D-glucose
Step 2 of 4: glucose-6-phosphate isomerase (EC 5.3.1.9). Genes: pgi (HZI73_01155, A0A8J8MFT0)
  alpha-D-glucose 6-phosphate = beta-D-fructose 6-phosphate [RHEA:11816]
Step 3 of 4: diphosphate--fructose-6-phosphate 1-phosphotransferase (EC 2.7.1.90). Genes: pfp (HZI73_11375, A0A8J8MJK5)
  beta-D-fructose 6-phosphate + diphosphate = beta-D-fructose 1,6-bisphosphate + phosphate + H(+) [RHEA:13613]
Step 3 of 4: 6-phosphofructokinase (EC 2.7.1.11). Genes: pfkA (HZI73_00325, A0A8J8MPW1), pfkA (HZI73_04100, A0A8J8SFN5)
  beta-D-fructose 6-phosphate + ATP = beta-D-fructose 1,6-bisphosphate + ADP + H(+) [RHEA:16109]
Step 4 of 4: fructose-bisphosphate aldolase (EC 4.1.2.13). Genes: fbaA (HZI73_09795, A0A8J8SGN5)
  beta-D-fructose 1,6-bisphosphate = D-glyceraldehyde 3-phosphate + dihydroxyacetone phosphate [RHEA:14729]

Sub-pathway: D-glyceraldehyde 3-phosphate from glycerone phosphate
Step 1 of 1: triose-phosphate isomerase (EC 5.3.1.1). Genes: tpiA (HZI73_18325, A0A8J8MME5), HZI73_08155 (A0A8J8SG63)
  D-glyceraldehyde 3-phosphate = dihydroxyacetone phosphate [RHEA:18585]

Sub-pathway: pyruvate from D-glyceraldehyde 3-phosphate
Step 2 of 5: phosphoglycerate kinase (EC 2.7.2.3). Genes: pgk (HZI73_18330, A0A8J8MMT0)
  (2R)-3-phosphoglycerate + ATP = (2R)-3-phospho-glyceroyl phosphate + ADP [RHEA:14801]
Step 3 of 5: phosphoglycerate mutase (2,3-diphosphoglycerate-dependent) (EC 5.4.2.11); phosphoglycerate mutase (2,3-diphosphoglycerate-independent) (EC 5.4.2.12). Genes: gpmI (HZI73_18320, A0A8J8MMB2)
  (2R)-2-phosphoglycerate = (2R)-3-phosphoglycerate [RHEA:15901]
Step 4 of 5: phosphopyruvate hydratase (EC 4.2.1.11). Genes: eno (HZI73_18315, A0A8J8MLU2)
  (2R)-2-phosphoglycerate = phosphoenolpyruvate + H2O [RHEA:10164]
Step 5 of 5: pyruvate kinase (EC 2.7.1.40). Genes: HZI73_02010 (A0A8J8MGF7), pyk (HZI73_09485, A0A8J8MIL9)
  pyruvate + ATP = phosphoenolpyruvate + ADP + H(+) [RHEA:18157]
